MapMan bin: Enzyme classification > EC_5 isomerases > EC_5.1 racemase or epimerase
Species: Erigeron canadensis
Database: MapMan bin assignment (PLAZA 5.0)
Identifier: 50.5.1
Parent bin: Enzyme classification > EC_5 isomerases

Genes assigned to this bin (1):
- ECA240G1490
